Fatty acids biosynthesis in Sphingopyxis alaskensis RB2256

Genome GCF_000013985.1 (Alphaproteobacteria); 15 of 15 orthologous groups present.

- AccA, Acetyl-CoA carboxylase alpha subunit (COG0825; EC 6.4.1.2): SALA_RS09135 (WP_011542086.1, 315 aa)
  hydrogencarbonate + acetyl-CoA + ATP = malonyl-CoA + ADP + phosphate + H(+)
- AccB, Biotin carboxyl carrier protein (COG0511): SALA_RS07295 (WP_011541731.1, 159 aa)
- AccC, Biotin carboxylase (COG0439; EC 6.3.4.14): SALA_RS07300 (WP_011541732.1, 454 aa)
  N(6)-biotinyl-L-lysyl-[protein] + hydrogencarbonate + ATP = N(6)-carboxybiotinyl-L-lysyl-[protein] + ADP + phosphate + H(+)
- AccD, Acetyl-CoA carboxylase beta subunit (COG0777; EC 6.4.1.2): SALA_RS05365 (WP_011541365.1, 283 aa)
  hydrogencarbonate + acetyl-CoA + ATP = malonyl-CoA + ADP + phosphate + H(+)
- FabD, Malonyl CoA-acyl carrier protein transacylase (COG0331; EC 2.3.1.39): SALA_RS09635 (WP_011542187.1, 312 aa), SALA_RS15065 (WP_011543230.1, 350 aa)
  holo-[ACP] + malonyl-CoA = malonyl-[ACP] + CoA
- FabH, 3-oxoacyl-[acyl-carrier-protein] synthase III (COG0332; EC 2.3.1.41;EC 2.3.1.180): SALA_RS07190 (WP_011541712.1, 321 aa), SALA_RS15965 (WP_011543410.1, 378 aa)
  a fatty acyl-[ACP] + malonyl-[ACP] + H(+) = a 3-oxoacyl-[ACP] + holo-[ACP] + CO2; malonyl-[ACP] + acetyl-CoA + H(+) = 3-oxobutanoyl-[ACP] + CO2 + CoA
- FabG, 3-oxoacyl-[acyl-carrier-protein] reductase (COG1028; EC 1.1.1.100): SALA_RS00440 (WP_003044917.1, 237 aa), SALA_RS01480 (WP_011540611.1, 258 aa), SALA_RS01870 (WP_011540687.1, 281 aa), SALA_RS02660 (WP_011540843.1, 300 aa), SALA_RS02790 (WP_011540867.1, 230 aa), SALA_RS04335 (WP_011541165.1, 248 aa), SALA_RS04365 (WP_011541171.1, 293 aa), SALA_RS04370 (WP_011541172.1, 169 aa), SALA_RS04375 (WP_011541173.1, 286 aa), SALA_RS04390 (WP_011541176.1, 262 aa), SALA_RS04425 (WP_011541183.1, 303 aa), SALA_RS04435 (WP_011541185.1, 137 aa), SALA_RS04440 (WP_011541186.1, 253 aa), SALA_RS04450 (WP_011541188.1, 273 aa), SALA_RS04455 (WP_011541189.1, 264 aa), SALA_RS04460 (WP_011541190.1, 264 aa), SALA_RS04515 (WP_237700921.1, 295 aa), SALA_RS04730 (WP_011541244.1, 261 aa), SALA_RS05875 (WP_041383760.1, 235 aa), SALA_RS06280 (WP_011541545.1, 260 aa), SALA_RS06775 (WP_011541632.1, 263 aa), SALA_RS08005 (WP_011541870.1, 265 aa), SALA_RS09420 (WP_011542145.1, 259 aa), SALA_RS09630 (WP_011542186.1, 247 aa), SALA_RS10760 (WP_011542400.1, 253 aa), SALA_RS11480 (WP_011542540.1, 240 aa), SALA_RS15440 (WP_011543302.1, 251 aa), SALA_RS15610 (WP_011543336.1, 267 aa), SALA_RS15615 (WP_011543337.1, 258 aa), SALA_RS15640 (WP_011543342.1, 285 aa), SALA_RS15655 (WP_011543345.1, 267 aa), SALA_RS16025 (WP_041384219.1, 260 aa)
  a (3R)-hydroxyacyl-[ACP] + NADP(+) = a 3-oxoacyl-[ACP] + NADPH + H(+)
- FabA, 3-hydroxymyristoyl/3-hydroxydecanoyl-[acyl carrier protein] dehydratase (COG0764; EC 4.2.1.59): SALA_RS09905 (WP_049754629.1, 160 aa)
  a (3R)-hydroxyacyl-[ACP] = a (2E)-enoyl-[ACP] + H2O
- FabI, Enoyl-[acyl-carrier-protein] reductase (COG0623; EC 1.3.1.9): SALA_RS03290 (WP_011540968.1, 275 aa)
  a 2,3-saturated acyl-[ACP] + NAD(+) = a (2E)-enoyl-[ACP] + NADH + H(+)
- FabB, 3-oxoacyl-[acyl-carrier-protein] synthase (COG0304; EC 2.3.1.41): SALA_RS01395 (WP_011540595.1, 419 aa)
  a fatty acyl-[ACP] + malonyl-[ACP] + H(+) = a 3-oxoacyl-[ACP] + holo-[ACP] + CO2
- PaaJ, Acetyl-CoA acetyltransferase (COG0183; EC 2.3.1.9): SALA_RS00575 (WP_011540440.1, 421 aa), SALA_RS03925 (WP_011541091.1, 395 aa), SALA_RS04495 (WP_011541197.1, 405 aa), SALA_RS04540 (WP_011541206.1, 389 aa), SALA_RS04570 (WP_011541212.1, 394 aa), SALA_RS05065 (WP_011541310.1, 386 aa), SALA_RS05070 (WP_011541311.1, 409 aa), SALA_RS06275 (WP_011541544.1, 415 aa), SALA_RS08325 (WP_011541930.1, 416 aa), SALA_RS11005 (WP_011542447.1, 393 aa), SALA_RS14730 (WP_011543165.1, 404 aa), SALA_RS16030 (WP_011543423.1, 389 aa)
  2 acetyl-CoA = acetoacetyl-CoA + CoA
- FadB, 3-hydroxyacyl-CoA dehydrogenase (COG1250; EC 1.1.1.35): SALA_RS15600 (WP_011543334.1, 677 aa), SALA_RS15705 (WP_011543355.1, 288 aa)
  a (3S)-3-hydroxyacyl-CoA + NAD(+) = a 3-oxoacyl-CoA + NADH + H(+)
- CaiD, Enoyl-CoA hydratase/carnithine racemase (COG1024; EC 4.2.1.17;EC 4.2.1.149): SALA_RS01120 (WP_011540539.1, 267 aa), SALA_RS01485 (WP_011540612.1, 262 aa), SALA_RS02930 (WP_011540894.1, 307 aa), SALA_RS03695 (WP_011541046.1, 231 aa), SALA_RS04300 (WP_011541158.1, 265 aa), SALA_RS04305 (WP_011541159.1, 265 aa), SALA_RS04420 (WP_011541182.1, 250 aa), SALA_RS04430 (WP_041383085.1, 256 aa), SALA_RS04585 (WP_011541215.1, 327 aa), SALA_RS04745 (WP_011541247.1, 257 aa), SALA_RS06250 (WP_041383136.1, 267 aa), SALA_RS07535 (WP_011541780.1, 267 aa), SALA_RS08310 (WP_011541927.1, 266 aa), SALA_RS09195 (WP_011542098.1, 264 aa), SALA_RS15535 (WP_041383444.1, 348 aa), SALA_RS15540 (WP_011543322.1, 260 aa), SALA_RS15600 (WP_011543334.1, 677 aa)
  (1) a 4-saturated-(3S)-3-hydroxyacyl-CoA = a (3E)-enoyl-CoA + H2O. (2) a (3S)-3-hydroxyacyl-CoA = a (2E)-enoyl-CoA + H2O; (R)-carnitinyl-CoA = crotonobetainyl-CoA + H2O
- CaiA, Acyl-CoA dehydrogenase (COG1960; EC 1.3.99.-): SALA_RS04310 (WP_011541160.1, 403 aa), SALA_RS04340 (WP_011541166.1, 431 aa), SALA_RS04410 (WP_011541180.1, 296 aa), SALA_RS04415 (WP_011541181.1, 383 aa), SALA_RS05570 (WP_011541406.1, 397 aa), SALA_RS05575 (WP_011541407.1, 379 aa), SALA_RS06255 (WP_041383782.1, 379 aa), SALA_RS06285 (WP_041383137.1, 401 aa), SALA_RS06290 (WP_011541547.1, 364 aa), SALA_RS07755 (WP_011541822.1, 389 aa), SALA_RS07795 (WP_011541830.1, 600 aa), SALA_RS08300 (WP_011541925.1, 407 aa), SALA_RS08305 (WP_011541926.1, 363 aa), SALA_RS08315 (WP_011541928.1, 362 aa), SALA_RS08320 (WP_011541929.1, 401 aa), SALA_RS08610 (WP_011541985.1, 387 aa), SALA_RS09000 (WP_011542062.1, 580 aa), SALA_RS09440 (WP_011542149.1, 431 aa), SALA_RS11795 (WP_011542598.1, 391 aa), SALA_RS14645 (WP_011543148.1, 400 aa), SALA_RS14735 (WP_041383417.1, 529 aa), SALA_RS15310 (WP_011543278.1, 387 aa), SALA_RS15530 (WP_011543320.1, 381 aa), SALA_RS15630 (WP_011543340.1, 429 aa), SALA_RS15645 (WP_011543343.1, 393 aa), SALA_RS15650 (WP_011543344.1, 372 aa), SALA_RS16035 (WP_011543424.1, 384 aa), SALA_RS16410 (WP_011541161.1, 330 aa), SALA_RS16425 (WP_049754597.1, 231 aa)
- AcpP, Acyl carrier protein (COG0236): SALA_RS01390 (WP_003039428.1, 78 aa), SALA_RS11050 (WP_011542455.1, 78 aa)
